# RNA polymerase - Temnothorax nylanderi
KEGG pathway tny03020
Organism: Temnothorax nylanderi (Eukaryotes > Animals > Insects > Hymenoptera)
Genes are placed on KEGG's reference pathway by orthology. The organism may not use every step.
Only part of this genome's gene assignments is listed here.
Class: Genetic Information Processing > Transcription

Genes:
* 139780146: DNA-directed RNA polymerase II subunit RPB1 [K03006; EC 2.7.7.6]
* Rpb10 (139773319): DNA-directed RNA polymerases I, II, and III subunit RPABC5 [K03007]
* Rpb11 (139770147): DNA-directed RNA polymerase II subunit RPB11 [K03008]
* Rpb12 (139778373): DNA-directed RNA polymerases I, II, and III subunit RPABC4 [K03009]
* Rpb5 (139773973): DNA-directed RNA polymerases I, II, and III subunit RPABC1 [K03013]
* Rpii18 (139771723): DNA-directed RNA polymerases I, II, and III subunit RPABC2 [K03014]
* Rpb8 (139777794): DNA-directed RNA polymerases I, II, and III subunit RPABC3 [K03016]
* Rpiii128 (139780907): DNA-directed RNA polymerase III subunit RPC2 [K03021; EC 2.7.7.6]
* Polr3h (139769737): DNA-directed RNA polymerase III subunit RPC8 [K03022]
